Organism: Microlunatus soli. Proteins placed by automatic annotation (unreviewed entries).

Other members. Genes: SAMN04489812_1505 (A0A1H1R4E9)

Pathway: protein glycosylation (protein modification) in Microlunatus soli.
